Transport, extracellular in Ureaplasma urealyticum serovar 5 str ATCC 27817
Subsystem of AGORA2 Ureaplasma urealyticum serovar 5 str ATCC 27817, a genome-scale metabolic model of Ureaplasma urealyticum serovar 5 str ATCC 27817, version 2.01. It holds 86 reactions and 19 genes.

1. 2-Demethylmenaquinone 8 uptake via ABC transporter
   2-Demethylmenaquinone 8 [extracellular space] + ATP [cytosol] + H2O [cytosol] -> 2-Demethylmenaquinone 8 [cytosol] + ADP [cytosol] + H+ [cytosol] + phosphate [cytosol]

2. acetate transporter
   Acetate [extracellular space] <-> Acetate [cytosol]

3. adenine transport in via proton symport, reversible
   Adenine [extracellular space] + H+ [extracellular space] <-> Adenine [cytosol] + H+ [cytosol]

4. L-alanyl-L-aspartate transport via ABC system
   L-alanyl-L-aspartate [extracellular space] + ATP [cytosol] + H2O [cytosol] -> ADP [cytosol] + L-alanyl-L-aspartate [cytosol] + H+ [cytosol] + phosphate [cytosol]
   Genes: UUR5_RS02865 or UUR5_RS02870 or UUR5_RS02885

5. L-alanyl-L-glutamine transport via ABC system
   L-alanyl-L-glutamine [extracellular space] + ATP [cytosol] + H2O [cytosol] -> ADP [cytosol] + L-alanyl-L-glutamine [cytosol] + H+ [cytosol] + phosphate [cytosol]
   Genes: UUR5_RS02865 or UUR5_RS02870 or UUR5_RS02885

6. L-alanyl-L-glutamate transport via ABC system
   L-alanyl-L-glutamate [extracellular space] + ATP [cytosol] + H2O [cytosol] -> ADP [cytosol] + L-alanyl-L-glutamate [cytosol] + H+ [cytosol] + phosphate [cytosol]
   Genes: UUR5_RS02865 or UUR5_RS02870 or UUR5_RS02885

7. L-alanylglycine transport via ABC system
   L-alanylglycine [extracellular space] + ATP [cytosol] + H2O [cytosol] -> ADP [cytosol] + L-alanylglycine [cytosol] + H+ [cytosol] + phosphate [cytosol]
   Genes: UUR5_RS02865 or UUR5_RS02870 or UUR5_RS02885

8. L-alanyl-L-histidine transport via ABC system
   L-alanyl-L-histidine [extracellular space] + ATP [cytosol] + H2O [cytosol] -> ADP [cytosol] + L-alanyl-L-histidine [cytosol] + H+ [cytosol] + phosphate [cytosol]
   Genes: UUR5_RS02865 or UUR5_RS02870 or UUR5_RS02885

9. L-alanyl-L-leucine transport via ABC system
   L-alanyl-L-leucine [extracellular space] + ATP [cytosol] + H2O [cytosol] -> ADP [cytosol] + L-alanyl-L-leucine [cytosol] + H+ [cytosol] + phosphate [cytosol]
   Genes: UUR5_RS02865 or UUR5_RS02870 or UUR5_RS02885

10. L-alanyl-L-threonine transport via ABC system
   L-alanyl-L-threonine [extracellular space] + ATP [cytosol] + H2O [cytosol] -> ADP [cytosol] + L-alanyl-L-threonine [cytosol] + H+ [cytosol] + phosphate [cytosol]
   Genes: UUR5_RS02865 or UUR5_RS02870 or UUR5_RS02885

11. L-Alanine Reversible Transport via Proton Symport
   L-alanine [extracellular space] + H+ [extracellular space] <-> L-alanine [cytosol] + H+ [cytosol]

12. L arginine transport in via proton symport
   L-arginine [extracellular space] + H+ [extracellular space] -> L-arginine [cytosol] + H+ [cytosol]

13. L-aspartate reversible transport via proton symport
   L-aspartate [extracellular space] + H+ [extracellular space] <-> L-aspartate [cytosol] + H+ [cytosol]

14. Calcium transport via proton antiport, irreversible
   calcium(2+) [extracellular space] + H+ [cytosol] -> calcium(2+) [cytosol] + H+ [extracellular space]

15. cadmium transport out via ABC system, EC 3.6.3.3, 3.6.3.46
   ATP [cytosol] + Cadmium [cytosol] + H2O [cytosol] -> ADP [cytosol] + Cadmium [extracellular space] + H+ [cytosol] + phosphate [cytosol]
   Genes: UUR5_RS01075

16. L-cysteinylglycine transport via ABC system
   ATP [cytosol] + L-cysteinylglycine [extracellular space] + H2O [cytosol] -> ADP [cytosol] + L-cysteinylglycine [cytosol] + H+ [cytosol] + phosphate [cytosol]
   Genes: UUR5_RS02865 or UUR5_RS02870 or UUR5_RS02885

17. CO2 Transporter via Diffusion
   CO2 [extracellular space] <-> CO2 [cytosol]

18. cobalt transport in/out via permease (no H+)
   Co2+ [cytosol] <-> Co2+ [extracellular space]

19. deoxyadenosine transport in via proton symport reversible
   2-deoxyadenosine [extracellular space] + H+ [extracellular space] <-> 2-deoxyadenosine [cytosol] + H+ [cytosol]

20. deoxycytidine transport in via proton symport reversible
   Deoxycytidine [extracellular space] + H+ [extracellular space] <-> Deoxycytidine [cytosol] + H+ [cytosol]

21. Gemcitabine (2,2-difluorodeoxycytidine) Purine nucleoside ABC transporter
   ATP [cytosol] + Gemcitabine [extracellular space] + H2O [cytosol] -> ADP [cytosol] + Gemcitabine [cytosol] + H+ [cytosol] + phosphate [cytosol]

22. 2,2-Difluorodeoxyuridine export
   2,2-Difluorodeoxyuridine [cytosol] -> 2,2-Difluorodeoxyuridine [extracellular space]

23. iron (II) transport via ABC system
   ATP [cytosol] + Fe2+ [extracellular space] + H2O [cytosol] -> ADP [cytosol] + Fe2+ [cytosol] + H+ [cytosol] + phosphate [cytosol]

24. iron (III) transport via ABC system, EC 3.6.3.30
   ATP [cytosol] + Fe3+ [extracellular space] + H2O [cytosol] -> ADP [cytosol] + Fe3+ [cytosol] + H+ [cytosol] + phosphate [cytosol]

25. Ferrichrome transport via ABC module
   ATP [cytosol] + Ferrichrome [extracellular space] + H2O [cytosol] -> ADP [cytosol] + Ferrichrome [cytosol] + H+ [cytosol] + phosphate [cytosol]
   Genes: unknown gene and (UUR5_RS01340 or UUR5_RS02365 or UUR5_RS00500 or UUR5_RS00250 or UUR5_RS01325) and unknown genes

26. iron (III) dicitrate transport via ABC system
   ATP [cytosol] + 2 Citrate [extracellular space] + Fe3+ [extracellular space] + H2O [cytosol] -> ADP [cytosol] + 2 Citrate [cytosol] + Fe3+ [cytosol] + H+ [cytosol] + phosphate [cytosol]
   Genes: UUR5_RS00495

27. L-glutamate transport via proton symport, reversible
   L-glutamate [extracellular space] + H+ [extracellular space] <-> L-glutamate [cytosol] + H+ [cytosol]

28. Glycyl-L-asparagine transport via ABC system
   ATP [cytosol] + Glycyl-L-asparagine [extracellular space] + H2O [cytosol] -> ADP [cytosol] + Glycyl-L-asparagine [cytosol] + H+ [cytosol] + phosphate [cytosol]
   Genes: UUR5_RS02865 or UUR5_RS02870 or UUR5_RS02885

29. Glycyl-L-aspartate transport via ABC system
   ATP [cytosol] + Glycyl-L-aspartate [extracellular space] + H2O [cytosol] -> ADP [cytosol] + Glycyl-L-aspartate [cytosol] + H+ [cytosol] + phosphate [cytosol]
   Genes: UUR5_RS02865 or UUR5_RS02870 or UUR5_RS02885

30. glycerol-3-phosphate transport in via proton symport
   Glycerol 3-phosphate [extracellular space] + H+ [extracellular space] <-> Glycerol 3-phosphate [cytosol] + H+ [cytosol]

31. Gly-Cys ABC transporter
   ATP [cytosol] + Gly-Cys [extracellular space] + H2O [cytosol] -> ADP [cytosol] + Gly-Cys [cytosol] + H+ [cytosol] + phosphate [cytosol]
   Genes: UUR5_RS02865 or UUR5_RS02870 or UUR5_RS02885

32. Glycerol Transport via Channel
   Glycerol [cytosol] <-> Glycerol [extracellular space]

33. Glycyl-L-glutamine transport via ABC system
   ATP [cytosol] + Glycyl-L-glutamine [extracellular space] + H2O [cytosol] -> ADP [cytosol] + Glycyl-L-glutamine [cytosol] + H+ [cytosol] + phosphate [cytosol]
   Genes: UUR5_RS02865 or UUR5_RS02870 or UUR5_RS02885

34. Glycyl-L-glutamate transport via ABC system
   ATP [cytosol] + Glycyl-L-glutamate [extracellular space] + H2O [cytosol] -> ADP [cytosol] + Glycyl-L-glutamate [cytosol] + H+ [cytosol] + phosphate [cytosol]
   Genes: UUR5_RS02865 or UUR5_RS02870 or UUR5_RS02885

35. Transport of Glycylleucine by the Apical Pept1 Amino Acid Transporters
   Glycylleucine [extracellular space] + H+ [extracellular space] -> Glycylleucine [cytosol] + H+ [cytosol]
   Genes: UUR5_RS02865 or UUR5_RS02870 or UUR5_RS02885

36. Glycyl-L-methionine transport via ABC system
   ATP [cytosol] + Glycyl-L-methionine [extracellular space] + H2O [cytosol] -> ADP [cytosol] + Glycyl-L-methionine [cytosol] + H+ [cytosol] + phosphate [cytosol]
   Genes: UUR5_RS02865 or UUR5_RS02870 or UUR5_RS02885

37. Glycyl-L-phenylalanine transport via ABC system
   ATP [cytosol] + Glycylphenylalanine [extracellular space] + H2O [cytosol] -> ADP [cytosol] + Glycylphenylalanine [cytosol] + H+ [cytosol] + phosphate [cytosol]
   Genes: UUR5_RS02865 or UUR5_RS02870 or UUR5_RS02885

38. Glycyl-L-proline transport via ABC system
   ATP [cytosol] + Glycylproline [extracellular space] + H2O [cytosol] -> ADP [cytosol] + Glycylproline [cytosol] + H+ [cytosol] + phosphate [cytosol]
   Genes: UUR5_RS02865 or UUR5_RS02870 or UUR5_RS02885

39. Glycyl-L-tyrosine transport via ABC system
   ATP [cytosol] + Glycyl-L-tyrosine [extracellular space] + H2O [cytosol] -> ADP [cytosol] + Glycyl-L-tyrosine [cytosol] + H+ [cytosol] + phosphate [cytosol]
   Genes: UUR5_RS02865 or UUR5_RS02870 or UUR5_RS02885

40. guanosine transport in via proton symport
   Guanosine [extracellular space] + H+ [extracellular space] -> Guanosine [cytosol] + H+ [cytosol]

41. glutathione transport
   Reduced glutathione [extracellular space] -> Reduced glutathione [cytosol]

42. H2O Transport via Diffusion
   H2O [extracellular space] <-> H2O [cytosol]

43. Heme transport via ABC system, EC 3.6.3.41
   ATP [cytosol] + H2O [cytosol] + Protoheme [extracellular space] -> ADP [cytosol] + H+ [cytosol] + Protoheme [cytosol] + phosphate [cytosol]

44. Mercury (Hg+2) ABC transporter
   ATP [cytosol] + H2O [cytosol] + Hg2+ [cytosol] -> ADP [cytosol] + H+ [cytosol] + Hg2+ [extracellular space] + phosphate [cytosol]
   Genes: UUR5_RS01075

45. L-histidine reversible transport via proton symport
   H+ [extracellular space] + L-histidine [extracellular space] <-> H+ [cytosol] + L-histidine [cytosol]

46. L-isoleucine reversible transport via proton symport
   H+ [extracellular space] + L-isoleucine [extracellular space] <-> H+ [cytosol] + L-isoleucine [cytosol]

47. L-leucine reversible transport via proton symport
   H+ [extracellular space] + L-leucine [extracellular space] <-> H+ [cytosol] + L-leucine [cytosol]

48. L-lysine reversible transport via proton symport
   H+ [extracellular space] + L-lysine [extracellular space] <-> H+ [cytosol] + L-lysine [cytosol]

49. L-methionyl-L-alanine transport via ABC system
   ATP [cytosol] + H2O [cytosol] + L-methionyl-L-alanine [extracellular space] -> ADP [cytosol] + H+ [cytosol] + L-methionyl-L-alanine [cytosol] + phosphate [cytosol]
   Genes: UUR5_RS02865 or UUR5_RS02870 or UUR5_RS02885

50. L-methionine reversible transport via proton symport
   H+ [extracellular space] + L-methionine [extracellular space] <-> H+ [cytosol] + L-methionine [cytosol]

51. Menaquinone Secretion/ Uptake (Menaquinone 8)
   Menaquinone 8 [cytosol] <-> Menaquinone 8 [extracellular space]

52. manganese transport in via proton symport
   H+ [extracellular space] + Mn2+ [extracellular space] -> H+ [cytosol] + Mn2+ [cytosol]

53. Uptake of Nicotinic Acid
   Nicotinate [extracellular space] -> Nicotinate [cytosol]

54. nark
   Nitrite [cytosol] -> Nitrite [extracellular space]

55. Transport of Ammonium ion, EC 3.2.1.18
   Ammonium [extracellular space] <-> Ammonium [cytosol]

56. O2 transport in via diffusion
   O2 [extracellular space] -> O2 [cytosol]

57. Octadecanoate transport via proton symport
   H+ [extracellular space] + octadecanoate (n-C18:0) [extracellular space] -> H+ [cytosol] + octadecanoate (n-C18:0) [cytosol]

58. Lead (Pb+2) ABC transporter
   ATP [cytosol] + H2O [cytosol] + Lead [cytosol] -> ADP [cytosol] + H+ [cytosol] + Lead [extracellular space] + phosphate [cytosol]
   Genes: UUR5_RS01075

59. L-phenylalanine reversible transport via proton symport
   H+ [extracellular space] + L-phenylalanine [extracellular space] <-> H+ [cytosol] + L-phenylalanine [cytosol]

60. phosphate transport via ABC system, EC 3.6.3.27
   ATP [cytosol] + H2O [cytosol] + phosphate [extracellular space] -> ADP [cytosol] + H+ [cytosol] + 2 phosphate [cytosol]
   Genes: UUR5_RS01060 and UUR5_RS01055 and UUR5_RS01055 and unknown gene

61. Pantothenate transport via ECF transporter
   ATP [cytosol] + H2O [cytosol] + (R)-Pantothenate [extracellular space] -> ADP [cytosol] + H+ [cytosol] + phosphate [cytosol] + (R)-Pantothenate [cytosol]

62. L-Proline Reversible Transport via Proton Symport
   H+ [extracellular space] + L-proline [extracellular space] <-> H+ [cytosol] + L-proline [cytosol]

63. Putrescine-ABC transport, EC 3.6.3.31
   ATP [cytosol] + H2O [cytosol] + Putrescine [extracellular space] -> ADP [cytosol] + H+ [cytosol] + phosphate [cytosol] + Putrescine [cytosol]
   Genes: unknown gene and UUR5_RS00710 and unknown genes and UUR5_RS00715 and UUR5_RS00705

64. Ubiquinone-8 uptake via ABC transporter
   ATP [cytosol] + H2O [cytosol] + Ubiquinone-8 [extracellular space] -> ADP [cytosol] + H+ [cytosol] + phosphate [cytosol] + Ubiquinone-8 [cytosol]

65. riboflavin transport in via proton symport reversible
   H+ [extracellular space] + Riboflavin [extracellular space] <-> H+ [cytosol] + Riboflavin [cytosol]

66. Siroheme transport via ABC system
   ATP [cytosol] + H2O [cytosol] + Siroheme [extracellular space] -> ADP [cytosol] + H+ [cytosol] + phosphate [cytosol] + Siroheme [cytosol]

67. sulfate transport in via proton symport
   H+ [extracellular space] + sulfate [extracellular space] <-> H+ [cytosol] + sulfate [cytosol]

68. spermidine transport via ABC system, EC 3.6.3.31
   ATP [cytosol] + H2O [cytosol] + Spermidine [extracellular space] -> ADP [cytosol] + H+ [cytosol] + phosphate [cytosol] + Spermidine [cytosol]
   Genes: unknown gene and UUR5_RS00705 and UUR5_RS00715 and unknown genes and UUR5_RS00710

69. Thymidine Transport in via Proton Symport Reversible
   H+ [extracellular space] + Thymidine [extracellular space] <-> H+ [cytosol] + Thymidine [cytosol]

70. Thiamin monophosphate transport in via proton symport, irreversible
   H+ [extracellular space] + Thiamin monophosphate [extracellular space] <-> H+ [cytosol] + Thiamin monophosphate [cytosol]

71. thiamine transport via ABC system
   ATP [cytosol] + H2O [cytosol] + Thiamin [extracellular space] -> ADP [cytosol] + H+ [cytosol] + phosphate [cytosol] + Thiamin [cytosol]

72. L-threonine reversible transport via proton symport
   H+ [extracellular space] + L-threonine [extracellular space] <-> H+ [cytosol] + L-threonine [cytosol]

73. L-tryptophan reversible transport via proton symport
   H+ [extracellular space] + L-tryptophan [extracellular space] <-> H+ [cytosol] + L-tryptophan [cytosol]

74. L-tyrosine reversible transport via proton symport
   H+ [extracellular space] + L-tyrosine [extracellular space] <-> H+ [cytosol] + L-tyrosine [cytosol]

75. Urea Transport via Facilitate Diffusion
   Urea [extracellular space] <-> Urea [cytosol]

76. L-valine reversible transport via proton symport
   H+ [extracellular space] + L-valine [extracellular space] <-> H+ [cytosol] + L-valine [cytosol]

77. zinc transport via ABC system, EC 3.6.3.5
   ATP [cytosol] + H2O [cytosol] + Zinc [extracellular space] -> ADP [cytosol] + H+ [cytosol] + phosphate [cytosol] + Zinc [cytosol]

78. Major Facilitator(MFS) TCDB:2.A.1.14.6
   Chloride [extracellular space] <-> Chloride [cytosol]

79. Copper transport via ABC system, EC 3.6.3.4
   ATP [cytosol] + Cu2+ [extracellular space] + H2O [cytosol] -> ADP [cytosol] + Cu2+ [cytosol] + H+ [cytosol] + phosphate [cytosol]
   Genes: UUR5_RS01075

80. Copper export via ATPase, EC 3.6.3, 3.6.3.4
   ATP [cytosol] + Cu2+ [cytosol] + H2O [cytosol] -> ADP [cytosol] + Cu2+ [extracellular space] + H+ [cytosol] + phosphate [cytosol]
   Genes: UUR5_RS01075

81. Folate Transport by ABCa11
   ATP [cytosol] + Folate [cytosol] + H2O [cytosol] -> ADP [cytosol] + Folate [extracellular space] + H+ [cytosol] + phosphate [cytosol]
   Genes: 518603.4.578_25.peg or 518603.4.586_27.peg or 518603.4.641_25.peg

82. Folate Transport via Proton Symport
   Folate [extracellular space] + H+ [extracellular space] <-> Folate [cytosol] + H+ [cytosol]

83. potassium transport via uniport reversible (facilitated diffusion)
   potassium [extracellular space] <-> potassium [cytosol]

84. potassium proton antiporter irreversible
   H+ [extracellular space] + potassium [cytosol] -> H+ [cytosol] + potassium [extracellular space]

85. magnesium transport via ABC system, EC 3.6.3.2
   ATP [cytosol] + H2O [cytosol] + magnesium [extracellular space] -> ADP [cytosol] + H+ [cytosol] + magnesium [cytosol] + phosphate [cytosol]

86. magnesium transport in/out via permease (no H+)
   magnesium [cytosol] <-> magnesium [extracellular space]
   Genes: WP_004026121.1